Organism: Pisum sativum
Source: MapMan bin assignment (PLAZA 5.0)

Biosynthesis (21):
Psat5g056920, Psat6g169960, Psat2g028760, Psat7g147600, Psat6g013280, Psat5g073440, Psat0s1867g0120, Psat3g010800, Psat6g039920, Psat3g010880, Psat5g018000, Psat0s3702g0040, Psat7g039720, Psat4g090920, Psat5g022680, Psat7g039680, Psat0s173g0080, Psat6g032520, Psat3g044360, Psat5g252280, Psat3g010760

Modification and degradation (15):
Psat0s1953g0520, Psat0ss4454g0080, Psat1g004760, Psat2g030760, Psat2g032040, Psat3g125800, Psat3g126960, Psat4g175360, Psat5g049080, Psat5g129840, Psat5g130560, Psat7g092160, Psat7g244800, Psat7g247480, Psat7g247560

MapMan bin: Cell wall organisation > hemicellulose > xylan
Identifier: 21.2.2
Parent bin: Cell wall organisation > hemicellulose
Child terms with annotated genes: Cell wall organisation > hemicellulose > xylan > biosynthesis (21); Cell wall organisation > hemicellulose > xylan > modification and degradation (15)
